Clusters of the STRING functional association network
Organism: Allofournierella massiliensis

Translation protein SH3-like domain superfamily, and Translation protein, beta-barrel domain superfamily: EDD77_12936, rplX, rpmC, rplB, rplC
ATPase-coupled ion transmembrane transporter activity, and ATP synthase subunit C: atpE, atpD-3, atpB-3, atpA-3, EDD77_10488, EDD77_10489, EDD77_10490, EDD77_10491, EDD77_10492, EDD77_10493, EDD77_10494
Proton motive force-driven plasma membrane ATP synthesis, and ATP synthase, F0 complex, subunit C, DCCD-binding site: atpE, atpD-3, atpB-3, atpA-3, EDD77_10488, EDD77_10493
Mixed, incl. Peptidase M28, and Phospholipase D-like domain: EDD77_11149, GCA_001486665_01196, EDD77_1601, EDD77_1602, EDD77_11638
Mixed, incl. D-serine ammonia-lyase, and DeoR C terminal sensor domain: dsdA-2, EDD77_1042, EDD77_1043, EDD77_1044, EDD77_1045
Phosphotransferase system (PTS), and LacI-type HTH domain: EDD77_12160, EDD77_10361, EDD77_11825, EDD77_11856, EDD77_13427, EDD77_13423, EDD77_13422, EDD77_13421, EDD77_11119, EDD77_11118, EDD77_11117, EDD77_11116, EDD77_11115, EDD77_11114, EDD77_10969, EDD77_10970, EDD77_101167, EDD77_11214, EDD77_10416, EDD77_10454, EDD77_10455, EDD77_10456, EDD77_10457, EDD77_10458, EDD77_10459, murQ, EDD77_10461, EDD77_102143, EDD77_102168, EDD77_102169, EDD77_102170, EDD77_13321, EDD77_13320, EDD77_13319, EDD77_13318, EDD77_13317
Phosphotransferase system (PTS), and Amino sugar metabolic process: EDD77_12160, EDD77_10361, EDD77_11825, EDD77_11856, EDD77_11119, EDD77_11118, EDD77_11117, EDD77_11116, EDD77_11115, EDD77_11114, EDD77_10969, EDD77_10970, EDD77_101167, EDD77_11214, EDD77_10416, EDD77_10454, EDD77_10455, EDD77_10456, EDD77_10457, EDD77_10458, EDD77_10459, murQ, EDD77_10461, EDD77_102143, EDD77_13321, EDD77_13320, EDD77_13319, EDD77_13318, EDD77_13317
Phosphotransferase system, and Phosphocarrier protein HPr-like: EDD77_11119, EDD77_11118, EDD77_11117, EDD77_11116, EDD77_11115, EDD77_11114, EDD77_10416, EDD77_13321, EDD77_13320, EDD77_13319, EDD77_13318, EDD77_13317
Phosphotransferase system: EDD77_11119, EDD77_10416, EDD77_13321, EDD77_13320, EDD77_13319, EDD77_13318
Phosphotransferase system (PTS): EDD77_11118, EDD77_11117, EDD77_11116, EDD77_11115, EDD77_11114
rRNA-binding: EDD77_12840, rpsD, rpsM, infA, rpsE, rplE, rpsQ, rpsC, rpsS, rplD, rpsJ
Import across plasma membrane, and Amino sugar metabolic process: EDD77_12160, EDD77_10361, EDD77_11856, EDD77_10970, EDD77_10454, EDD77_10455, EDD77_10456, EDD77_10457, EDD77_10458, EDD77_10459, murQ, EDD77_10461, EDD77_102143
Import across plasma membrane, and Deacetylase activity: EDD77_10454, EDD77_10455, EDD77_10456, EDD77_10457, EDD77_10458, EDD77_10461
N-acetylglucosamine metabolic process, and ROK family: EDD77_12160, EDD77_10361, EDD77_11856, EDD77_10970, EDD77_102143
Mixed, incl. Pentose phosphate pathway, and Glycolysis: EDD77_103103, EDD77_10322, EDD77_10767, EDD77_10768, pfkA, EDD77_11834, EDD77_11869, EDD77_12042, pfkA-2, deoC, EDD77_11778, EDD77_10832, gpmI, tpiA, pgk, EDD77_1484, tal, EDD77_12957, EDD77_11577, EDD77_11335, EDD77_11342, pfp, fbp, dacA, deoB, EDD77_1494, EDD77_15710, EDD77_1334, pgi, EDD77_11623, glmM
Pentose phosphate pathway, and Glycolysis: EDD77_103103, EDD77_10322, EDD77_10767, EDD77_10768, pfkA, EDD77_11834, EDD77_11869, pfkA-2, deoC, EDD77_11778, tpiA, pgk, tal, pfp, fbp, dacA, deoB, EDD77_1494, EDD77_1334, pgi, EDD77_11623, glmM
Glycolysis, and Pentose phosphate pathway: EDD77_103103, EDD77_10322, EDD77_10767, EDD77_10768, pfkA, EDD77_11834, EDD77_11869, pfkA-2, EDD77_11778, tpiA, pgk, tal, pfp, fbp, EDD77_1494, pgi, EDD77_11623
Glycolysis, and Aldehyde-lyase activity: EDD77_10322, pfkA, EDD77_11869, pfkA-2, EDD77_11778, tpiA, pgk, tal, pfp, EDD77_1494, pgi
Aldehyde-lyase activity, and Glycolysis: EDD77_11869, EDD77_11778, tpiA, pgk, tal
Glycolysis: pfkA, pfkA-2, pfp, EDD77_1494, pgi
Intramolecular transferase activity, phosphotransferases, and Cyclase activity: deoC, dacA, deoB, EDD77_1334, glmM
Mixed, incl. Zinc-binding dehydrogenase, and Iron-containing alcohol dehydrogenase: EDD77_12042, EDD77_10832, EDD77_1484, EDD77_12957, EDD77_11335, EDD77_11342, EDD77_15710
Starch and sucrose metabolism, and Amino acid/polyamine transporter I: glgA, EDD77_10396, EDD77_14217, EDD77_12011, EDD77_11155, EDD77_11452, glgA-2, EDD77_10918, glgC, glgB, EDD77_10184, EDD77_101131, EDD77_101132, EDD77_101169, EDD77_1121, EDD77_1122, EDD77_1123, EDD77_1124, EDD77_1125, EDD77_1126, EDD77_1127, EDD77_1128, EDD77_1129, EDD77_11210, EDD77_11512, EDD77_11327, EDD77_1026, EDD77_1164
Glycosyl hydrolase, family 13, catalytic domain, and Glycogen metabolic process: glgA, EDD77_10396, EDD77_14217, EDD77_12011, EDD77_11155, EDD77_11452, glgA-2, EDD77_10918, glgC, glgB, EDD77_10184, EDD77_101131, EDD77_101132, EDD77_101169, EDD77_1126, EDD77_1127, EDD77_1128, EDD77_1129, EDD77_11210, EDD77_11327, EDD77_1026, EDD77_1164
Glycogen metabolic process, and Immunoglobulin E-set: glgA, EDD77_14217, EDD77_11155, glgA-2, EDD77_10918, glgC, glgB, EDD77_101132, EDD77_101169, EDD77_1126, EDD77_1127, EDD77_1128, EDD77_1129, EDD77_11210, EDD77_1164
Glycogen biosynthetic process, and Pullulanase activity: EDD77_14217, glgA-2, EDD77_10918, glgC, glgB, EDD77_101169, EDD77_1164
Immunoglobulin E-set, and 4-alpha-glucanotransferase activity: EDD77_1126, EDD77_1127, EDD77_1128, EDD77_1129, EDD77_11210
Amino acid/polyamine transporter I, and Glycosyl hydrolase, all-beta: EDD77_12011, EDD77_11452, EDD77_10184, EDD77_11327, EDD77_1026
Mixed, incl. Galactoside O-acetyltransferase LacA-like, and Concanavalin A-like lectin/glucanase domain superfamily: EDD77_1121, EDD77_1122, EDD77_1123, EDD77_1124, EDD77_1125
Mixed, incl. Transcription regulator HTH, GntR, and 5-dehydro-2-deoxygluconokinase activity: EDD77_12159, EDD77_103132, EDD77_10731, EDD77_11319, EDD77_11320, EDD77_11321, EDD77_11322, EDD77_11323, EDD77_11324, EDD77_11325, EDD77_11326, EDD77_11328, EDD77_11329, EDD77_11330, EDD77_11331, EDD77_11332, EDD77_11333, EDD77_11334, EDD77_1591, EDD77_10625, EDD77_13314
Mixed, incl. UbiC transcription regulator-associated, and 5-dehydro-2-deoxygluconokinase activity: EDD77_11319, EDD77_11320, EDD77_11321, EDD77_11323, EDD77_11324, EDD77_11325, EDD77_11326, EDD77_11328, EDD77_11329, EDD77_11330, EDD77_11331, EDD77_11332, EDD77_11333, EDD77_11334, EDD77_1591
UbiC transcription regulator-associated, and 5-dehydro-2-deoxygluconokinase activity: EDD77_11328, EDD77_11329, EDD77_11330, EDD77_11331, EDD77_11332, EDD77_1591
Mixed, incl. Xylose isomerase-like TIM barrel, and Tryptophan metabolism: EDD77_11319, EDD77_11320, EDD77_11321, EDD77_11323, EDD77_11324, EDD77_11325, EDD77_11326
Mixed, incl. Cupin 2, conserved barrel, and GntR, C-terminal: EDD77_12159, EDD77_103132, EDD77_10731, EDD77_11322, EDD77_10625, EDD77_13314
Mixed, incl. Winged helix-turn-helix DNA-binding, and Fatty acid degradation: EDD77_11496, EDD77_11495, EDD77_11485, EDD77_11484, EDD77_11483, EDD77_11482
MetI-like superfamily, and Bacterial extracellular solute-binding protein: EDD77_10374, EDD77_10373, EDD77_10372, EDD77_10369, EDD77_10368, EDD77_10367, EDD77_10366, EDD77_10365, EDD77_10364, EDD77_11858, EDD77_13426, EDD77_13425, EDD77_13424, EDD77_13411, EDD77_13410, EDD77_1349, EDD77_11154, EDD77_11153, EDD77_11152, EDD77_11151, EDD77_10931, EDD77_10932, EDD77_10933, EDD77_1088, EDD77_1089, EDD77_10811, EDD77_10812, EDD77_10813, EDD77_10814, EDD77_101153, EDD77_101154, EDD77_101155, EDD77_11211, EDD77_11212, EDD77_11213, EDD77_11025, EDD77_11024, EDD77_11023, EDD77_102138, EDD77_102139, EDD77_102140, EDD77_102141, EDD77_102142, EDD77_102182, EDD77_102183, EDD77_102184, EDD77_102185, EDD77_10633, EDD77_10632, EDD77_10631, EDD77_10630
MetI-like superfamily, and Bacterial extracellular solute-binding protein: EDD77_11858, EDD77_13426, EDD77_13425, EDD77_13424, EDD77_13411, EDD77_13410, EDD77_1349, EDD77_11154, EDD77_11153, EDD77_11152, EDD77_11151, EDD77_10931, EDD77_10932, EDD77_10933, EDD77_1088, EDD77_1089, EDD77_10811, EDD77_10812, EDD77_10813, EDD77_10814, EDD77_101153, EDD77_101154, EDD77_101155, EDD77_11211, EDD77_11212, EDD77_11213, EDD77_11025, EDD77_11024, EDD77_11023, EDD77_102138, EDD77_102139, EDD77_102140, EDD77_102141, EDD77_102142, EDD77_102182, EDD77_102183, EDD77_102184, EDD77_102185, EDD77_10633, EDD77_10632, EDD77_10631, EDD77_10630
MetI-like superfamily, and Bacterial extracellular solute-binding protein: EDD77_11858, EDD77_13426, EDD77_13425, EDD77_13424, EDD77_13411, EDD77_13410, EDD77_1349, EDD77_11154, EDD77_11153, EDD77_11152, EDD77_11151, EDD77_10931, EDD77_10932, EDD77_10933, EDD77_101153, EDD77_101154, EDD77_101155, EDD77_11211, EDD77_11212, EDD77_11213, EDD77_11025, EDD77_11024, EDD77_11023, EDD77_102138, EDD77_102139, EDD77_102140, EDD77_102141, EDD77_102142, EDD77_102182, EDD77_102183, EDD77_102184, EDD77_102185, EDD77_10633, EDD77_10632, EDD77_10631, EDD77_10630
MetI-like superfamily, and Bacterial extracellular solute-binding protein: EDD77_11858, EDD77_13426, EDD77_13425, EDD77_13424, EDD77_13411, EDD77_13410, EDD77_1349, EDD77_11154, EDD77_11153, EDD77_11152, EDD77_11151, EDD77_10931, EDD77_10932, EDD77_10933, EDD77_101153, EDD77_101154, EDD77_101155, EDD77_11211, EDD77_11212, EDD77_11213, EDD77_11025, EDD77_11024, EDD77_11023, EDD77_102182, EDD77_102183, EDD77_102184, EDD77_102185, EDD77_10633, EDD77_10632, EDD77_10631, EDD77_10630
MetI-like superfamily, and Bacterial extracellular solute-binding protein: EDD77_11858, EDD77_13426, EDD77_13425, EDD77_13424, EDD77_13411, EDD77_13410, EDD77_1349, EDD77_10931, EDD77_10932, EDD77_10933, EDD77_101153, EDD77_101154, EDD77_101155, EDD77_11211, EDD77_11212, EDD77_11213, EDD77_11025, EDD77_11024, EDD77_11023, EDD77_10633, EDD77_10632, EDD77_10631, EDD77_10630
